# clopidogrel pharmacokinetics pathway

Organism: Chlorocebus sabaeus
Source: Rat Genome Database Pathway Ontology annotations
Evidence codes: ISO sequence orthology

The pathway of processing - absorption, distribution, metabolism or elimination - of clopidogrel. The drug is an inhibitor of ADP-dependent platelet activation and aggregation. Genetic variations can result in changes in the availability of the drug.

Genes annotated directly: ISO from SMPDB (9):
CYP2C9, CYP1A2, CYP3A4, ABCB1, CYP2B6, CYP2C19, P2RY12, CYP3A5, PON1

Identifier: PW:0001466
Parent terms: is a clopidogrel drug pathway
